# Viral protein interaction with cytokine and cytokine receptor - Macrotis lagotis (bilby)
KEGG pathway mlao04061
Organism: Macrotis lagotis (bilby) (Eukaryotes > Animals > Mammals > other Metatheria)
Projected from a reference pathway through KEGG orthologs, so not all of it need apply to this organism.
Only part of this genome's gene assignments is listed here.
Class: Environmental Information Processing > Signaling molecules and interaction

Interactions and regulation (reference wiring, genes placed by orthology):
  Key: -> activation, -| inhibition, => induced expression, =| repressed expression, --- binding, -+- dissociation, ..> indirect effect, -/- lost interaction, ... state change.
  CXCL12 -> CXCR4/ACKR3
  TNFSF14 -> LTBR
  141508250 [IL18] -> IL18R1
  CCL19/CCL21 -> ACKR4/CCR7
  141511145 [IL20] -> the complex of IL20RB + IL20RA
  IL34 -> CSF1R
  CSF1 -> CSF1R
  141511145 [IL20] -> IL20RB

Genes:
  TNF (141489601): tumor necrosis factor superfamily, member 2 [K03156]
  LTBR (141493288): lymphotoxin beta receptor TNFR superfamily member 3 [K03159]
  141494537: C-C chemokine receptor type 3 [K04178]
  CCR4 (141494568): C-C chemokine receptor type 4 [K04179]
  CCR6 (141488182): C-C chemokine receptor type 6 [K04181]
  141488183: C-C chemokine receptor type 6 [K04181]
  CCR7 (141513796): C-C chemokine receptor type 7 [K04182]
  141494566: C-C chemokine receptor type 8 [K04183]
  CCR10 (141513730): C-C chemokine receptor type 10 [K04185]
  ACKR4 (141494526): atypical chemokine receptor 4 [K04186]
  CXCR3 (141499779): C-X-C chemokine receptor type 3 [K04188]
  CXCR4 (141507433): C-X-C chemokine receptor type 4 [K04189]
  CX3CR1 (141494567): CX3C chemokine receptor 1 [K04192]
  ACKR3 (141489112): C-X-C chemokine receptor type 7 (atypical chemokine receptor 3) [K04304]
  CXCR2 (141490953): C-X-C chemokine receptor type 2 [K05050]
  IL6ST (141502211): interleukin 6 signal transducer [K05060]
  IL2RB (141515363): interleukin 2 receptor beta [K05069]
  IL2RG (141499876): interleukin 2 receptor gamma [K05070]
  CSF1R (141506148): macrophage colony-stimulating factor 1 receptor [K05090; EC 2.7.10.1]
  IL20RA (141488009): interleukin 20 receptor alpha [K05136]
  IL20RB (141507308): interleukin 20 receptor beta [K05137]
  IL18R1 (141491352): interleukin 18 receptor 1 [K05173]
  CSF1 (141488360): macrophage colony-stimulating factor 1 [K05453]
  TNFSF14 (141500503): tumor necrosis factor ligand superfamily member 14 [K05477]
  141508250: interleukin 18 [K05482]
  CCL19 (141494732): C-C motif chemokine 19 [K05512]
  CXCL12 (141520803): C-X-C motif chemokine 12 [K10031]
  CXCL14 (141506602): C-X-C motif chemokine 14 [K10033]
  CCL21 (141495350): C-C motif chemokine 21 [K16062]
  IL34 (141496687): interleukin 34 [K22633]
  141511145: interleukin 20 [K22667]
